One subsystem of EMBL GEMs Litoreibacter ascidiaceicola DSM 100566, a genome-scale metabolic model of Litoreibacter ascidiaceicola DSM 100566: 27 reactions and 18 genes.
The model file names no subsystems; reactions are grouped by the subsystem or pathway that their identifiers have in BiGG, VMH, KEGG or MetaCyc, so a group may be only a fragment of its pathway.

reaction | equation | compartment | EC | gene rule | PMID
Murein D,D-endopeptidase (murein5px4p) (periplasm) | H2O + Two disacharide linked murein units, pentapeptide crosslinked tetrapeptide (A2pm->D-ala) (middle of chain) → Two linked disacharide pentapeptide and tetrapeptide murein units (uncrosslinked, middle of chain) | periplasm | - | WP_073145250.1 or WP_083588647.1 | -
Murein D,D-endopeptidase (murein4px4px4p) (periplasm) | H2O + Three disacharide linked murein units (tetrapeptide crosslinked tetrapeptide (A2pm->D-ala) & tetrapeptide corsslinked tetrapeptide (A2pm->D-ala)) (middle of chain) → Three disacharide linked murein units (tetrapeptide crosslinked tetrapeptide (A2pm->D-ala), one uncrosslinked tetrapaptide) (middle of chain) | periplasm | - | WP_073145250.1 or WP_083588647.1 | -
Murein lytic transglycosylase (murein4px4p4p) (periplasm) | Three disacharide linked murein units (tetrapeptide crosslinked tetrapeptide (A2pm->D-ala), one uncrosslinked tetrapaptide) (middle of chain) → N-Acetyl-D-glucosamine(anhydrous)N-Acetylmuramyl-tetrapeptide + Two disacharide linked murein units, tetrapeptide corsslinked tetrapeptide (A2pm->D-ala) (middle of chain) | periplasm | - | WP_073139783.1 or WP_073143860.1 or WP_073144164.1 or WP_073144701.1 or WP_073145981.1 or WP_083588610.1 | -
GlcNAc-anhMurNAc tetrapeptide transport in via proton symport (periplasm) | N-Acetyl-D-glucosamine(anhydrous)N-Acetylmuramyl-tetrapeptide [periplasm] + H+ [periplasm] → N-Acetyl-D-glucosamine(anhydrous)N-Acetylmuramyl-tetrapeptide [cytosol] + H+ [cytosol] | several | - | - | -
N-Acetyl-D-glucosamine(anhydrous)N-Acetylmuramyl-tetrapeptide amidase | N-Acetyl-D-glucosamine(anhydrous)N-Acetylmuramyl-tetrapeptide + H2O → L-alanine-D-glutamate-meso-2,6-diaminoheptanedioate-D-alanine + N-Acetyl-D-glucosamine(anhydrous)N-Acetylmuramic acid | cytosol | - | WP_073143747.1 | -
Tetrapeptide L,D-carboxypeptidase | L-alanine-D-glutamate-meso-2,6-diaminoheptanedioate-D-alanine + H2O → L-alanine-D-glutamate-meso-2,6-diaminoheptanedioate + D-Alanine | cytosol | - | - | -
L-alanyl-gamma-D-glutamyl-meso-diaminopimelate hydrolase | L-alanine-D-glutamate-meso-2,6-diaminoheptanedioate + H2O → Meso-2,6-Diaminoheptanedioate + L-alanine-D-glutamate | cytosol | - | - | -
L-alanyl-gamma-glutamate epimerase | L-alanine-D-glutamate ⇌ L-alanine-L-glutamate | cytosol | 5.1.1.20 | WP_073143824.1 | -
L-alanyl-gamma-L-glutamate peptidase | L-alanine-L-glutamate + H2O → L-Alanine + L-Glutamate | cytosol | 3.4.13.18 | - | -
UDP-N-acetylmuramate:L-alanyl-gamma-D-glutamyl-meso-diaminopimelate ligase | L-alanine-D-glutamate-meso-2,6-diaminoheptanedioate + ATP + UDP-N-acetylmuramate → ADP + H+ + Phosphate + UDP-N-acetylmuramoyl-L-alanyl-D-gamma-glutamyl-meso-2,6-diaminopimelate | cytosol | - | - | -
N-Acetyl-D-glucosamine(anhydrous)N-Acetylmuramyl beta -1,4-N-acetylglucosaminidase | N-Acetyl-D-glucosamine(anhydrous)N-Acetylmuramic acid + H2O → N-Acetyl-D-glucosamine + 1,6-anhydrous-N-Acetylmuramate | cytosol | - | WP_073146150.1 | -
N-acetylglucosamine kinase | N-Acetyl-D-glucosamine + ATP → N-Acetyl-D-glucosamine 6-phosphate + ADP + H+ | cytosol | 2.7.1.59 | - | -
1,6-anhydrous-N-Acetylmuramate kinase | 1,6-anhydrous-N-Acetylmuramate + ATP + H2O → N-acetylmuramate 6-phosphate + ADP + H+ | cytosol | - | WP_073143739.1 | -
N-Acetyl-D-glucosamine(anhydrous)N-Acetylmuramyl-tetrapeptide L,D-carboxypeptidase | N-Acetyl-D-glucosamine(anhydrous)N-Acetylmuramyl-tetrapeptide + H2O → D-Alanine + N-Acetyl-D-glucosamine(anhydrous)N-Acetylmuramyl-tripeptide | cytosol | - | - | -
N-Acetyl-D-glucosamine(anhydrous)N-Acetylmuramyl-tripeptide amidase | N-Acetyl-D-glucosamine(anhydrous)N-Acetylmuramyl-tripeptide + H2O → L-alanine-D-glutamate-meso-2,6-diaminoheptanedioate + N-Acetyl-D-glucosamine(anhydrous)N-Acetylmuramic acid | cytosol | - | WP_073143747.1 | -
N-Acetyl-D-glucosamine(anhydrous)N-Acetylmuramyl-tripeptide beta -1,4-N-acetylglucosaminidase | N-Acetyl-D-glucosamine(anhydrous)N-Acetylmuramyl-tripeptide + H2O → N-Acetyl-D-glucosamine + 1,6-anhydrous-N-Acetylmuramyl-tripeptide | cytosol | - | WP_073146150.1 | -
Anhydrous-N-Acetylmuramyl-tripeptide amidase | 1,6-anhydrous-N-Acetylmuramyl-tripeptide + H2O → L-alanine-D-glutamate-meso-2,6-diaminoheptanedioate + 1,6-anhydrous-N-Acetylmuramate | cytosol | - | WP_073143747.1 | -
N-Acetyl-D-glucosamine(anhydrous)N-Acetylmuramyl-tetrapeptide beta -1,4-N-acetylglucosaminidase | N-Acetyl-D-glucosamine(anhydrous)N-Acetylmuramyl-tetrapeptide + H2O → N-Acetyl-D-glucosamine + 1,6-anhydrous-N-Acetylmuramyl-tetrapeptide | cytosol | - | WP_073146150.1 | -
Anhydrous-N-Acetylmuramyl-tetrapeptide amidase | 1,6-anhydrous-N-Acetylmuramyl-tetrapeptide + H2O → L-alanine-D-glutamate-meso-2,6-diaminoheptanedioate-D-alanine + 1,6-anhydrous-N-Acetylmuramate | cytosol | - | WP_073143747.1 | -
Murein D,D-endopeptidase (murein4px4p) (periplasm) | H2O + Two disacharide linked murein units, tetrapeptide corsslinked tetrapeptide (A2pm->D-ala) (middle of chain) → Two linked disacharide tetrapeptide murein units (uncrosslinked, middle of chain) | periplasm | - | WP_073145250.1 or WP_083588647.1 | -
Murein lytic transglycosylase (murein4p4p) (periplasm) | Two linked disacharide tetrapeptide murein units (uncrosslinked, middle of chain) → 2 N-Acetyl-D-glucosamine(anhydrous)N-Acetylmuramyl-tetrapeptide | periplasm | - | WP_073139783.1 or WP_073143860.1 or WP_073144164.1 or WP_073144701.1 or WP_073145981.1 or WP_083588610.1 | -
Murein L,D-endopeptidase (murein3px3p) (periplasm) | H2O + Two disacharide linked murein units, tripeptide crosslinked tripeptide (A2pm->A2pm) (middle of chain) → Two linked disacharide tripeptide murein units (uncrosslinked, middle of chain) | periplasm | - | WP_073139783.1 or WP_073141183.1 or WP_073142823.1 or WP_073144975.1 or WP_073145706.1 or WP_073145708.1 | -
Murein lytic transglycosylase (murein3p3p) (periplasm) | Two linked disacharide tripeptide murein units (uncrosslinked, middle of chain) → 2 N-Acetyl-D-glucosamine(anhydrous)N-Acetylmuramyl-tripeptide | periplasm | - | WP_073139783.1 or WP_073143860.1 or WP_073144164.1 or WP_073144701.1 or WP_073145981.1 or WP_083588610.1 | -
N-Acetyl-D-glucosamine(anhydrous)N-Acetylmuramyl-tripeptide amidase (periplasm) | N-Acetyl-D-glucosamine(anhydrous)N-Acetylmuramyl-tripeptide + H2O → L-alanine-D-glutamate-meso-2,6-diaminoheptanedioate + N-Acetyl-D-glucosamine(anhydrous)N-Acetylmuramic acid | periplasm | - | WP_073141174.1 | -
GlcNAc-anhMurNAc tripeptide transport in via proton symport (periplasm) | N-Acetyl-D-glucosamine(anhydrous)N-Acetylmuramyl-tripeptide [periplasm] + H+ [periplasm] → N-Acetyl-D-glucosamine(anhydrous)N-Acetylmuramyl-tripeptide [cytosol] + H+ [cytosol] | several | - | - | -
Murein L,D-endopeptidase (murein5px3p) (periplasm) | H2O + Two disacharide linked murein units, pentapeptide corsslinked tripeptide (A2pm->A2pm) (middle of chain) → Two linked disacharide pentapeptide and tripeptide murein units (uncrosslinked, middle of chain) | periplasm | - | WP_073139783.1 or WP_073141183.1 or WP_073142823.1 or WP_073144975.1 or WP_073145706.1 or WP_073145708.1 | -
Murein lytic transglycosylase (murein4p3p) (periplasm) | Two linked disacharide tetrapeptide and tripeptide murein units (uncrosslinked, middle of chain) → N-Acetyl-D-glucosamine(anhydrous)N-Acetylmuramyl-tripeptide + N-Acetyl-D-glucosamine(anhydrous)N-Acetylmuramyl-tetrapeptide | periplasm | - | WP_073139783.1 or WP_073143860.1 or WP_073144164.1 or WP_073144701.1 or WP_073145981.1 or WP_083588610.1 | -

Subsystem: Murein Recycling